Organism: Chitinibacter fontanus. Proteins placed by automatic annotation (unreviewed entries).

Member: molybdopterin synthase (EC 2.8.1.12). Genes: HZU75_11880 (A0A7D5ZHW1)
  2 [molybdopterin-synthase sulfur-carrier protein]-C-terminal-Gly-aminoethanethioate + cyclic pyranopterin phosphate + H2O = molybdopterin + 2 [molybdopterin-synthase sulfur-carrier protein]-C-terminal Gly-Gly + 2 H(+) [RHEA:26333]
Member: molybdopterin adenylyltransferase (EC 2.7.7.75). Genes: mog (HZU75_00865, A0A7D5Z291)
  molybdopterin + ATP + H(+) = adenylyl-molybdopterin + diphosphate [RHEA:31331]
Member: molybdopterin molybdotransferase (EC 2.10.1.1). Genes: HZU75_11870 (A0A7D5ZHW3)
  adenylyl-molybdopterin + molybdate = Mo-molybdopterin + AMP + H(+) [RHEA:35047]
Member: GTP 3',8-cyclase (EC 4.1.99.22). Genes: moaA (HZU75_11860, A0A7D5ZDR8)
  GTP + AH2 + S-adenosyl-L-methionine = (8S)-3',8-cyclo-7,8-dihydroguanosine 5'-triphosphate + 5'-deoxyadenosine + L-methionine + A + H(+) [RHEA:49576]
Member: cyclic pyranopterin monophosphate synthase (EC 4.6.1.17); molybdenum cofactor guanylyltransferase (EC 2.7.7.77). Genes: moaC (HZU75_09710, A0A7D5ZH26)
  (8S)-3',8-cyclo-7,8-dihydroguanosine 5'-triphosphate = cyclic pyranopterin phosphate + diphosphate [RHEA:49580]
  Mo-molybdopterin + GTP + H(+) = Mo-molybdopterin guanine dinucleotide + diphosphate [RHEA:34243]

Pathway: molybdopterin biosynthesis (cofactor biosynthesis) in Chitinibacter fontanus.
